# Phytohormone action > ethylene > biosynthesis > 1-aminocyclopropane-1-carboxylate (ACC) oxidase

Organism: Panicum hallii
Source: MapMan bin assignment (PLAZA 5.0)

Genes assigned to this bin (9):
Pahal.3G118700 Pahal.3G118800 Pahal.4G103600 Pahal.5G269500 Pahal.2G285700 Pahal.8G252400 Pahal.8G055400 Pahal.1G414600 Pahal.2G285600

Identifier: 11.5.1.2
Parent bin: Phytohormone action > ethylene > biosynthesis
